Organism: Caenorhabditis elegans
Cofactors: Zinc (II) ion
EC: 4.2.1.1

Function:
Reversible hydration of carbon dioxide.

Enzyme or complex: Carbonic anhydrase 1 (Putative carbonic anhydrase 5, cah-5, UniProt Q10462)